Organism: Drosophila melanogaster

Inferred computationally, by protein orthology, from the curated human pathway; names of forms and residue numbers follow that pathway's proteins.

Steps, following the curated links (steps without a link are placed after those that make their inputs):

Step 1. Activated type I receptor phosphorylates R-Smad1/5/8 directly
Reaction: 2 ATP [cytosol] + BMP:p-BMPR:Endofin:SMAD1/5/8 [early endosome membrane] => BMP:p-BMPR:Endofin:p-2S-SMAD1/5/8 [early endosome membrane] + 2 ADP [cytosol]
Catalysed by: BMP:p-BMPR:Endofin:SMAD1/5/8 [early endosome membrane], transmembrane receptor protein serine/threonine kinase activity (EC 2.7.11.30)
Where:
  BMP:p-BMPR:Endofin:SMAD1/5/8 = complex of SMAD1/5/8, Sara(1-1539), BMP:BMPRII:p-4S-BMPRI
  SMAD1/5/8 = any of SMAD1, SMAD5, SMAD9
  BMP:BMPRII:p-4S-BMPRI = complex of BMP2 dimer, p-4S-BMPRI dimer, BMPRII dimer
  BMP2 dimer = complex of 2 dpp(283-396)
  p-4S-BMPRI dimer = complex of 2 Ghost homologue of p-4S-BMPRI
  BMPRII dimer = complex of 2 Type II receptor
  Type II receptor = any of A0A0B4KG59(20-513), A0A0B4KG59(19-512), BMPR2 (wit)
  BMP:p-BMPR:Endofin:p-2S-SMAD1/5/8 = complex of BMP2 dimer, p-4S-BMPRI dimer, Sara(1-1539), BMPRII dimer, p-2S-SMAD1/5/8
  p-2S-SMAD1/5/8 = any of p-S463,S465-SMAD1 (Mad), p-S463,S465-SMAD5 (Mad), p-S465,S467-SMAD9 (Mad)
  p-S463,S465-SMAD1 (Mad): with O-phospho-L-serine at 463, O-phospho-L-serine at 465
  p-S463,S465-SMAD5 (Mad): with O-phospho-L-serine at 463, O-phospho-L-serine at 465
  p-S465,S467-SMAD9 (Mad): with O-phospho-L-serine at 465, O-phospho-L-serine at 467
References, PMID: 9136927, 8653785, 11100470
Leads to: step 2

Step 2. Phospho-R-Smad1/5/8 dissociates from the receptor complex
Reaction: BMP:p-BMPR:Endofin:p-2S-SMAD1/5/8 [early endosome membrane] => BMP:p-BMPR:Endofin [early endosome membrane] + p-2S-SMAD1/5/8 [cytosol]
Where:
  BMP:p-BMPR:Endofin = complex of BMP2 dimer, p-4S-BMPRI dimer, Sara(1-1539), BMPRII dimer
References, PMID: 9136927, 8980228, 17356069, 9346966, 9311995, 15350224, 8893010
Leads to: step 7, step 3

Step 3. Phospho-R-Smad1/5/8 forms a complex with Co-Smad
Reaction: Med + 2 p-2S-SMAD1/5/8 => p-2S-SMAD1/5/8:SMAD4
Location: cytosol
Where:
  p-2S-SMAD1/5/8:SMAD4 = complex of Med, 2 p-2S-SMAD1/5/8
References, PMID: 11779505, 9670020, 17272273, 9311995, 15350224, 8893010
Leads to: step 4

Step 4. The phospho-R-Smad1/5/8:Co-Smad transfers to the nucleus
Reaction: p-2S-SMAD1/5/8:SMAD4 [cytosol] => p-2S-SMAD1/5/8:SMAD4 [nucleoplasm]
References, PMID: 12821673, 11509558, 12592392
Leads to: step 6
Leads on, in another pathway, to: RUNX2 binds SMAD1 in the nucleus

Step 5. SKI complexes with the Smad complex, suppressing BMP2 signalling
Reaction: p-2S-SMAD1/5/8:SMAD4 + Snoo => p-2S-SMAD1/5/8:SMAD4:SKI
Location: nucleoplasm
Where:
  p-2S-SMAD1/5/8:SMAD4:SKI = complex of p-2S-SMAD1/5/8:SMAD4, Snoo
References, PMID: 11389444, 10549282, 10535941, 10485843, 11121043, 10531062

Step 6. Ubiquitin-dependent degradation of the Smad complex terminates BMP2 signalling
Reaction: p-2S-SMAD1/5/8:SMAD4 => (degraded)
Location: nucleoplasm
Catalysed by: eff, ubiquitin-protein transferase activity
References, PMID: 10587654, 10587642, 11571290

Step 7. I-Smad competes with Co-Smad for R-Smad1/5/8
Reaction: Dad(1-496) + p-2S-SMAD1/5/8 => I-SMAD:p-2S-SMAD1/5/8
Location: cytosol
Where:
  I-SMAD:p-2S-SMAD1/5/8 = complex of Dad(1-496), p-2S-SMAD1/5/8
References, PMID: 9436979

Step 8. Ubiquitin-dependent degradation controls basal levels of R-Smad1/5/8
Reaction: SMAD1/5/8 => (degraded)
Location: cytosol
Catalysed by: Smurf(1-748), ubiquitin protein ligase activity
References, PMID: 10458166, 11158580, 11016919

Members (10): A0A0B4KG59, Dad, Mad, Med, Sara, Smurf, Snoo, dpp, eff, wit

Name of the pathway: Signaling by BMP
Reactome R-DME-201451; GO: BMP signaling pathway (GO:0030509)

Part of: Signaling by TGFB family members

References, PMID: 19762341, 8640225, 10880444, 10025408, 17376778, 15569154, 16604073, 8702914, 15671031, 17942918, 15883158, 8006002, 22992590, 7894484, 9872992, 28348038, 7644468, 17472960, 9720756, 15975920